Streptomycin biosynthesis - Corynebacterium macclintockiae
KEGG pathway cmal00521
Organism: Corynebacterium macclintockiae (Prokaryotes > Bacteria > Actinomycetota > Corynebacterium)
Derived from the reference map by orthology, which does not show that the pathway is active here.
Only part of this genome's gene assignments is listed here.
Class: Metabolism > Biosynthesis of other secondary metabolites

## Reactions
- dTDP-glucose => dTDP-4-oxo-6-deoxy-D-glucose. dTDP-glucose <=> dTDP-4-oxo-6-deoxy-D-glucose + H2O (R06513, EC 4.2.1.46). Catalysed by dTDP-glucose 4,6-dehydratase: rfbB (ACMX9P_00865).
- D-Glucose 1-phosphate <=> D-Glucose 6-phosphate (R08639, EC 5.4.2.2). Catalysed by phosphoglucomutase: pgm (ACMX9P_08280).

## Modules complete in this genome
- dTDP-L-Rha biosynthesis, Glc-1P => dTDP-L-Rha (M00793)
